One subsystem of Gut microbiome atlas model msp_1400, a genome-scale metabolic model of unclassified Catabacter (metagenomic species pangenome msp_1400): 5 reactions.
The model file names no subsystems; reactions are grouped by the subsystem or pathway that their identifiers have in BiGG, VMH, KEGG or MetaCyc, so a group may be only a fragment of its pathway.

1. sn-Glycero-3-phosphocholine glycerophosphohydrolase, EC 3.1.4.2, 3.1.4.46
   H2O + Glycerophosphocholine → Glycerol-3-phosphate + Choline  (cytosol)

2. sn-Glycerol-3-phosphate:(acceptor) 2-oxidoreductase, EC 1.1.99.5
   FAD + Glycerol-3-phosphate ⇌ Glycerone-phosphate + FADH2  (cytosol)

3. sn-Glycerol-3-phosphate:NAD+ 2-oxidoreductase, EC 1.1.1.8, 1.1.1.94, 1.1.1.261
   NADH + H+ + Glycerone-phosphate → NAD + Glycerol-3-phosphate  (cytosol)

4. sn-Glycero-3-phosphoethanolamine glycerophosphohydrolase, EC 3.1.4.2, 3.1.4.46
   H2O + Glycerophosphoethanolamine → Glycerol-3-phosphate + Aminoethanol  (cytosol)

5. rxn06233, EC 1.1.1.101
   NADPH + H+ + Acylglycerone phosphate → NADP + 1-Acyl-sn-glycerol 3-phosphate  (cytosol)

Subsystem: Glycerophospholipid metabolism